Pantothenate and CoA biosynthesis - Sinocyclocheilus grahami (golden-line barbel)
KEGG pathway sgh00770
Organism: Sinocyclocheilus grahami (golden-line barbel) (Eukaryotes > Animals > Fishes > Cypriniformes)
The steps and any description are KEGG's general ones. This genome's genes are matched to them by orthology.
Class: Metabolism > Metabolism of cofactors and vitamins

## Coenzyme A biosynthesis, pantothenate => CoA (module M00120, complete in this genome)
Step 1: Pantothenate => D-4'-Phosphopantothenate. ATP + Pantothenate <=> ADP + D-4'-Phosphopantothenate (R03018, EC 2.7.1.33). Catalysed by type II pantothenate kinase: pank1a (107553481), pank2 (107567851), 107582531, 107583547, 107584196, pank1b (107594157).
Step 2: D-4'-Phosphopantothenate => (R)-4'-Phosphopantothenoyl-L-cysteine. ATP + D-4'-Phosphopantothenate + L-Cysteine <=> AMP + Diphosphate + (R)-4'-Phosphopantothenoyl-L-cysteine (R04230, EC 6.3.2.51). Catalysed by phosphopantothenate---cysteine ligase (ATP): 107551114, 107565714.
Step 3: (R)-4'-Phosphopantothenoyl-L-cysteine => Pantetheine 4'-phosphate. (R)-4'-Phosphopantothenoyl-L-cysteine <=> Pantetheine 4'-phosphate + CO2 (R03269, EC 4.1.1.36). Catalysed by phosphopantothenoylcysteine decarboxylase: 107583771, 107597001.
Step 4: Pantetheine 4'-phosphate <=> Dephospho-CoA. ATP + Pantetheine 4'-phosphate <=> Diphosphate + Dephospho-CoA (R03035, EC 2.7.7.3). Catalysed by phosphopantetheine adenylyltransferase / dephospho-CoA kinase: coasy (107554408), coasy (107599685).
Step 5: Dephospho-CoA => CoA. ATP + Dephospho-CoA <=> ADP + CoA (R00130, EC 2.7.1.24). Catalysed by dephospho-CoA kinase: 107554516, 107599704; phosphopantetheine adenylyltransferase / dephospho-CoA kinase: coasy.

## Pyrimidine degradation, uracil => beta-alanine, thymine => 3-aminoisobutanoate (module M00046, complete in this genome)
Step 1: Uracil <=> 5,6-Dihydrouracil. 5,6-Dihydrouracil + NADP+ <=> Uracil + NADPH + H+ (R00978, EC 1.3.1.2). Catalysed by dihydropyrimidine dehydrogenase (NADP+): 107570487, 107589900, 107590279, dpydb (107594652).
Step 2: 5,6-Dihydrouracil => 3-Ureidopropionate. 5,6-Dihydrouracil + H2O <=> 3-Ureidopropionate (R02269, EC 3.5.2.2). Catalysed by dihydropyrimidinase: dpys (107556952).
Step 3: 3-Ureidopropionate => beta-Alanine. 3-Ureidopropionate + H2O <=> beta-Alanine + CO2 + Ammonia (R00905, EC 3.5.1.6). Catalysed by beta-ureidopropionase: upb1 (107577092), 107602847.
Step 4: New starting compound: Thymine => (R)-5,6-Dihydrothymine. (R)-5,6-Dihydrothymine + NADP+ <=> Thymine + NADPH + H+ (R01415, EC 1.3.1.2). Catalysed by dihydropyrimidine dehydrogenase (NADP+): 107570487, 107589900, 107590279, dpydb.
Step 5: (R)-5,6-Dihydrothymine => (R)-3-Ureidoisobutyrate. (R)-5,6-Dihydrothymine + H2O <=> (R)-3-Ureidoisobutyrate (R03055, EC 3.5.2.2). Catalysed by dihydropyrimidinase: dpys.
Step 6: (R)-3-Ureidoisobutyrate => (R)-3-Amino-2-methylpropanoate. (R)-3-Ureidoisobutyrate + H2O <=> (R)-3-Amino-2-methylpropanoate + CO2 + Ammonia (R04666, EC 3.5.1.6). Catalysed by beta-ureidopropionase: upb1, 107602847.

## Further reactions
L-Valine <=> 3-Methyl-2-oxobutanoic acid. L-Valine + 2-Oxoglutarate <=> 3-Methyl-2-oxobutanoic acid + L-Glutamate (R01214, EC 2.6.1.42). Catalysed by branched-chain amino acid aminotransferase: 107551165, bcat2 (107561362), 107587341, 107590116.
L-Aspartate => beta-Alanine. L-Aspartate <=> beta-Alanine + CO2 (R00489, EC 4.1.1.11). Catalysed by sulfinoalanine decarboxylase / aspartate 1-decarboxylase: csad (107594027), 107599458.
3-Aminopropanal => beta-Alanine. 3-Aminopropanal + NAD+ + H2O <=> beta-Alanine + NADH + H+ (R00904, EC 1.2.1.3). Catalysed by aldehyde dehydrogenase (NAD+): aldh2 (107548528), aldh3a2b (107581929), 107583027, aldh3a2a (107586255), 107587226, 107597555.
Pantetheine 4'-phosphate <=> Dephospho-CoA. Dephospho-CoA + H2O <=> Pantetheine 4'-phosphate + AMP (R03036, EC 3.6.1.9). Catalysed by ectonucleotide pyrophosphatase/phosphodiesterase family member 1/3: enpp1 (107549497), 107562320.
CoA + Apo-[acyl-carrier protein] => Acyl-carrier protein + Adenosine 3',5'-bisphosphate. CoA + Apo-[acyl-carrier protein] <=> Adenosine 3',5'-bisphosphate + Acyl-carrier protein (R01625, EC 2.7.8.-). Catalysed by 4'-phosphopantetheinyl transferase: 107560833, aasdhppt (107578190).
Pantetheine => Pantetheine 4'-phosphate. ATP + Pantetheine <=> ADP + Pantetheine 4'-phosphate (R02971, EC 2.7.1.33). Catalysed by type II pantothenate kinase: pank1a, pank2, 107582531, 107583547, 107584196, pank1b.
N-((R)-Pantothenoyl)-L-cysteine => (R)-4'-Phosphopantothenoyl-L-cysteine. ATP + N-((R)-Pantothenoyl)-L-cysteine <=> ADP + (R)-4'-Phosphopantothenoyl-L-cysteine (R04391, EC 2.7.1.33). Catalysed by type II pantothenate kinase: pank1a, pank2, 107582531, 107583547, 107584196, pank1b.

## Modules complete in this genome
Pyrimidine degradation, uracil => beta-alanine, thymine => 3-aminoisobutanoate (M00046)
Coenzyme A biosynthesis, pantothenate => CoA (M00120)
